Histidine metabolism in Olsenella sp. Marseille-P2300 (metagenomic species pangenome msp_0873)
Subsystem of Gut microbiome atlas model msp_0873, a genome-scale metabolic model of Olsenella sp. Marseille-P2300 (metagenomic species pangenome msp_0873). It holds 9 reactions.
The model file names no subsystems; reactions are grouped by the subsystem or pathway that their identifiers have in BiGG, VMH, KEGG or MetaCyc, so a group may be only a fragment of its pathway.

1. 1-(5-Phospho-D-ribosyl)-ATP:pyrophosphate phosphoribosyl-transferase, EC 2.4.2.17
   ATP + PRPP -> PPi + Phosphoribosyl-ATP  (cytosol)

2. Phosphoribosyl-ATP pyrophosphohydrolase, EC 3.6.1.31
   H2O + Phosphoribosyl-ATP -> PPi + Phosphoribosyl-AMP  (cytosol)

3. 1-(5-phospho-D-ribosyl)-AMP 1,6-hydrolase, EC 3.5.4.19
   H2O + Phosphoribosyl-AMP <-> phosphoribosylformiminoaicar-phosphate  (cytosol)

4. N-(5'-Phospho-D-ribosylformimino)-5-amino-1-, EC 5.3.1.16
   phosphoribosylformiminoaicar-phosphate <-> phosphoribulosylformimino-AICAR-phosphate  (cytosol)

5. Imidazole-glycerol-3-phosphate synthase, EC 2.4.2.-, 4.1.3.-, 4.3.2.10
   L-Glutamine + phosphoribulosylformimino-AICAR-phosphate -> L-Glutamate + H+ + D-erythro-imidazol-glycerol-phosphate + AICAR  (cytosol)

6. 5-Formiminotetrahydrofolate:L-glutamate N-formiminotransferase, EC 2.1.2.5
   L-Glutamate + 5-Formiminotetrahydrofolate <-> Tetrahydrofolate + N-Formimino-L-glutamate  (cytosol)

7. 5-Amino-2-oxopentanoate:2-oxoglutarate aminotransferase, EC 2.6.1.9
   2-Oxoglutarate + L-histidinol-phosphate <-> L-Glutamate + imidazole acetol-phosphate  (cytosol)

8. D-erythro-1-(Imidazol-4-yl)glycerol 3-phosphate hydro-lyase, EC 4.2.1.19
   D-erythro-imidazol-glycerol-phosphate -> H2O + imidazole acetol-phosphate  (cytosol)

9. L-Histidinol-phosphate phosphohydrolase, EC 3.1.3.15
   H2O + L-histidinol-phosphate -> Phosphate + H+ + L-Histidinol  (cytosol)